N-Glycan biosynthesis in Mesorhizobium opportunistum (strain LMG 24607 / HAMBI 3007 / WSM2075)
Subsystem of Path2Models BMID000000141278, a genome-scale metabolic model of Mesorhizobium opportunistum (strain LMG 24607 / HAMBI 3007 / WSM2075). It holds 1 reaction and 1 gene.
The model assigns no subsystems; reactions are grouped by the KEGG pathway of their KEGG reaction, so a group may be only a fragment of its pathway. Arrows are two-way because the pipeline did not curate directions.

reaction | equation | compartment | EC | gene rule | PMID
GDPmannose:dolichyl-phosphate O-beta-D-mannosyltransferase | H(+) + GDP-alpha-D-mannose + Dolichyl phosphate ⇌ Dolichyl phosphate D-mannose + GDP(2-) | intracellular | 2.4.1.83 | Mesop_6616 | -